Regulon: Aqcoe3G164300 targets
Species: Aquilegia coerulea
Database: PlantRegMap
Method: promoter scan with the factor's binding motif, no further support

Genes with the motif in their promoter (813):
Aqcoe5G316700, Aqcoe5G093900, Aqcoe6G132800, Aqcoe1G170600, Aqcoe5G059200, Aqcoe3G381700, Aqcoe3G361000, Aqcoe7G056000, Aqcoe2G389800, Aqcoe5G444100, Aqcoe1G025800, Aqcoe5G332300, Aqcoe6G222500, Aqcoe6G307700, Aqcoe3G112900, Aqcoe6G316100, Aqcoe6G087900, Aqcoe4G025600, Aqcoe6G323000, Aqcoe5G284000, Aqcoe2G249400, Aqcoe1G161300, Aqcoe5G012300, Aqcoe1G093400, Aqcoe7G425600,
Aqcoe7G145100, Aqcoe7G167700, Aqcoe5G091800, Aqcoe7G140700, Aqcoe7G425700, Aqcoe3G021000, Aqcoe6G264000, Aqcoe3G089700, Aqcoe1G181100, Aqcoe2G081300, Aqcoe7G196200, Aqcoe3G361500, Aqcoe4G004000, Aqcoe3G267100, Aqcoe6G088900, Aqcoe3G390200, Aqcoe4G188800, Aqcoe3G362000, Aqcoe6G109600, Aqcoe6G290400, Aqcoe6G122000, Aqcoe3G308200, Aqcoe2G027600, Aqcoe5G194300, Aqcoe2G375700,
Aqcoe5G191000, Aqcoe5G409400, Aqcoe1G110100, Aqcoe1G021800, Aqcoe7G034200, Aqcoe3G064600, Aqcoe1G007300, Aqcoe1G127900, Aqcoe7G317500, Aqcoe6G184200, Aqcoe7G272500, Aqcoe5G344700, Aqcoe5G354100, Aqcoe3G437800, Aqcoe6G323300, Aqcoe2G386100, Aqcoe1G105800, Aqcoe1G222200, Aqcoe1G093500, Aqcoe1G183400, Aqcoe7G325600, Aqcoe5G214200, Aqcoe1G471400, Aqcoe1G245100, Aqcoe2G282800,
Aqcoe3G271200, Aqcoe1G157100, Aqcoe4G284600, Aqcoe5G362300, Aqcoe5G303000, Aqcoe5G222600, Aqcoe3G265100, Aqcoe1G378300, Aqcoe7G088900, Aqcoe7G133000, Aqcoe2G158000, Aqcoe2G360700, Aqcoe6G167800, Aqcoe5G021300, Aqcoe7G092200, Aqcoe1G137200, Aqcoe3G186000, Aqcoe7G121300, Aqcoe6G201400, Aqcoe3G009500, Aqcoe1G118800, Aqcoe1G491100, Aqcoe1G391600, Aqcoe7G233900, Aqcoe7G358200,
Aqcoe3G383100, Aqcoe1586s0001, Aqcoe6G190000, Aqcoe6G181800, Aqcoe2G279700, Aqcoe6G130600, Aqcoe5G017500, Aqcoe3G058000, Aqcoe4G206800, Aqcoe7G071900, Aqcoe3G160100, Aqcoe6G093000, Aqcoe3G094400, Aqcoe6G254400, Aqcoe6G067800, Aqcoe3G009400, Aqcoe5G392300, Aqcoe7G244100, Aqcoe1G262300, Aqcoe3G068200, Aqcoe5G292600, Aqcoe3G138200, Aqcoe6G044300, Aqcoe2G347900, Aqcoe5G307200,
Aqcoe4G277200, Aqcoe3G273100, Aqcoe5G456000, Aqcoe5G158100, Aqcoe2G046000, Aqcoe6G226900, Aqcoe1G184500, Aqcoe2G102100, Aqcoe3G352900, Aqcoe5G330700, Aqcoe4G168200, Aqcoe3G336700, Aqcoe3G047000, Aqcoe3G196000, Aqcoe4G152400, Aqcoe1G242100, Aqcoe5G037900, Aqcoe6G051700, Aqcoe6G065100, Aqcoe3G043300, Aqcoe1G147600, Aqcoe5G047800, Aqcoe1G387600, Aqcoe5G161900, Aqcoe2G117400,
Aqcoe1G310400, Aqcoe7G118800, Aqcoe3G426500, Aqcoe5G343000, Aqcoe7G186100, Aqcoe1G247800, Aqcoe3G087000, Aqcoe3G114400, Aqcoe5G336200, Aqcoe2G117300, Aqcoe1G173200, Aqcoe6G082700, Aqcoe3G316900, Aqcoe5G143700, Aqcoe2G346600, Aqcoe5G255500, Aqcoe2G191200, Aqcoe1G449100, Aqcoe1G428900, Aqcoe4G087200, Aqcoe3G257000, Aqcoe5G285300, Aqcoe1G334500, Aqcoe1G051100, Aqcoe1G449600,
Aqcoe6G184700, Aqcoe4G003100, Aqcoe5G444300, Aqcoe2G147100, Aqcoe6G214300, Aqcoe3G044300, Aqcoe5G067500, Aqcoe3G338300, Aqcoe1G189900, Aqcoe1G406000, Aqcoe3G081500, Aqcoe6G263700, Aqcoe2G220200, Aqcoe7G109700, Aqcoe2G097500, Aqcoe1G108900, Aqcoe1G149800, Aqcoe1G467300, Aqcoe3G299600, Aqcoe7G060900, Aqcoe4G147300, Aqcoe3G166200, Aqcoe2G377100, Aqcoe7G312300, Aqcoe3G329200,
Aqcoe4G044400, Aqcoe2G006500, Aqcoe7G188200, Aqcoe3G216200, Aqcoe5G367800, Aqcoe7G093900, Aqcoe3G206700, Aqcoe1G115100, Aqcoe2G319600, Aqcoe2G030000, Aqcoe4G209700, Aqcoe4G264700, Aqcoe5G430300, Aqcoe1G419900, Aqcoe2G359100, Aqcoe7G116300, Aqcoe7G355900, Aqcoe1G225500, Aqcoe1G472100, Aqcoe2G295300, Aqcoe5G032700, Aqcoe6G163000, Aqcoe5G379600, Aqcoe6G213600, Aqcoe4G299100,
Aqcoe7G036200, Aqcoe3G312000, Aqcoe2G341600, Aqcoe7G062300, Aqcoe3G041900, Aqcoe2G034900, Aqcoe3G400600, Aqcoe1G258700, Aqcoe6G265100, Aqcoe7G186600, Aqcoe1G090000, Aqcoe7G132900, Aqcoe5G476900, Aqcoe5G462000, Aqcoe1G488900, Aqcoe5G085900, Aqcoe6G286900, Aqcoe5G304200, Aqcoe5G470700, Aqcoe1G082200, Aqcoe3G079800, Aqcoe5G284100, Aqcoe1G333200, Aqcoe2G294800, Aqcoe4G177100,
Aqcoe5G339100, Aqcoe4G268800, Aqcoe1G063500, Aqcoe5G377800, Aqcoe5G221300, Aqcoe1G220700, Aqcoe5G273700, Aqcoe7G153300, Aqcoe1G123800, Aqcoe5G336100, Aqcoe4G172800, Aqcoe1G166500, Aqcoe7G283800, Aqcoe5G377900, Aqcoe4G171500, Aqcoe7G287000, Aqcoe5G200000, Aqcoe0493s0001, Aqcoe3G353600, Aqcoe3G401200, Aqcoe2G427100, Aqcoe7G207300, Aqcoe1G040700, Aqcoe1G026000, Aqcoe4G277300,
Aqcoe2G042600, Aqcoe1G038400, Aqcoe2G181600, Aqcoe7G258400, Aqcoe6G155400, Aqcoe7G115700, Aqcoe7G009200, Aqcoe7G107200, Aqcoe7G289500, Aqcoe7G400100, Aqcoe5G139300, Aqcoe6G044400, Aqcoe7G060800, Aqcoe3G119600, Aqcoe4G213200, Aqcoe3G018400, Aqcoe7G304700, Aqcoe1G108200, Aqcoe2G126400, Aqcoe4G057600, Aqcoe4G061900, Aqcoe7G010000, Aqcoe5G462100, Aqcoe2G272000, Aqcoe1G201700,
Aqcoe4G071000, Aqcoe1G389900, Aqcoe5G203800, Aqcoe3G133900, Aqcoe7G160500, Aqcoe2G227100, Aqcoe2G394000, Aqcoe3G080300, Aqcoe1G257200, Aqcoe2G018800, Aqcoe6G184800, Aqcoe1G161200, Aqcoe4G255900, Aqcoe6G271800, Aqcoe1G471500, Aqcoe2G199900, Aqcoe3G097300, Aqcoe5G445800, Aqcoe6G258700, Aqcoe5G177400, Aqcoe2G361400, Aqcoe1G397000, Aqcoe7G009000, Aqcoe7G123500, Aqcoe5G047700,
Aqcoe5G456100, Aqcoe1G338900, Aqcoe6G216100, Aqcoe5G041200, Aqcoe1G404800, Aqcoe3G028400, Aqcoe1G257400, Aqcoe4G303100, Aqcoe7G186800, Aqcoe1G487200, Aqcoe2G292000, Aqcoe6G285500, Aqcoe2G327900, Aqcoe2G433000, Aqcoe6G250200, Aqcoe1G035700, Aqcoe1G176500, Aqcoe2G356800, Aqcoe1G061100, Aqcoe5G381500, Aqcoe7G160200, Aqcoe7G111900, Aqcoe5G188900, Aqcoe1G047700, Aqcoe4G270400,
Aqcoe4G102100, Aqcoe3G270400, Aqcoe3G357900, Aqcoe2G324300, Aqcoe2G246000, Aqcoe2G206400, Aqcoe5G295200, Aqcoe3G081300, Aqcoe2G435800, Aqcoe1G230400, Aqcoe6G105600, Aqcoe2G167000, Aqcoe7G373600, Aqcoe1G274000, Aqcoe7G266200, Aqcoe7G197900, Aqcoe3G329000, Aqcoe1G342900, Aqcoe7G417500, Aqcoe7G168400, Aqcoe7G352500, Aqcoe2G004100, Aqcoe6G015900, Aqcoe7G145000, Aqcoe1G040600,
Aqcoe5G038100, Aqcoe5G097500, Aqcoe1G125400, Aqcoe3G359900, Aqcoe5G433200, Aqcoe6G240700, Aqcoe1G110000, Aqcoe4G063400, Aqcoe3G396900, Aqcoe5G213400, Aqcoe7G063300, Aqcoe2G438100, Aqcoe7G319900, Aqcoe1G305700, Aqcoe5G133800, Aqcoe7G387200, Aqcoe5G301500, Aqcoe4G298000, Aqcoe2G158700, Aqcoe1G246300, Aqcoe3G055800, Aqcoe6G035300, Aqcoe3G388000, Aqcoe7G129400, Aqcoe1G233600,
Aqcoe3G335000, Aqcoe6G082800, Aqcoe1G365500, Aqcoe6G111900, Aqcoe3G299500, Aqcoe5G314200, Aqcoe7G309700, Aqcoe5G090800, Aqcoe1G390500, Aqcoe5G110700, Aqcoe1G469800, Aqcoe6G061200, Aqcoe5G155200, Aqcoe5G038200, Aqcoe2G274900, Aqcoe3G103300, Aqcoe7G439200, Aqcoe1G254400, Aqcoe2G427300, Aqcoe2G351700, Aqcoe2G224500, Aqcoe6G287100, Aqcoe3G368800, Aqcoe2G208400, Aqcoe2G191300,
Aqcoe2G406400, Aqcoe7G122300, Aqcoe6G283000, Aqcoe5G405200, Aqcoe5G275700, Aqcoe6G321400, Aqcoe2G112400, Aqcoe3G222500, Aqcoe6G117400, Aqcoe2G436500, Aqcoe5G059300, Aqcoe3G328300, Aqcoe7G348200, Aqcoe7G439300, Aqcoe1G002700, Aqcoe2G408600, Aqcoe5G304000, Aqcoe3G308800, Aqcoe3G034200, Aqcoe4G128100, Aqcoe5G083900, Aqcoe2G285400, Aqcoe4G297400, Aqcoe4G259900, Aqcoe6G156900,
Aqcoe2G322200, Aqcoe1G413900, Aqcoe5G139200, Aqcoe6G184300, Aqcoe3G252400, Aqcoe3G289100, Aqcoe2G016700, Aqcoe3G347300, Aqcoe5G315000, Aqcoe1G398600, Aqcoe7G356000, Aqcoe7G373500, Aqcoe7G115800, Aqcoe5G465100, Aqcoe5G251600, Aqcoe6G227100, Aqcoe4G088100, Aqcoe3G368700, Aqcoe4G009600, Aqcoe6G176500, Aqcoe3G172700, Aqcoe7G006300, Aqcoe1G384600, Aqcoe0905s0002, Aqcoe3G213900,
Aqcoe2G198100, Aqcoe1G458000, Aqcoe6G321500, Aqcoe6G062800, Aqcoe4G144000, Aqcoe2G195800, Aqcoe6G289000, Aqcoe3G099000, Aqcoe4G245500, Aqcoe4G073500, Aqcoe1G071700, Aqcoe2G050900, Aqcoe5G041400, Aqcoe3G289800, Aqcoe5G003000, Aqcoe7G270200, Aqcoe6G323100, Aqcoe1G294300, Aqcoe2G037600, Aqcoe5G309000, Aqcoe3G067300, Aqcoe1G340700, Aqcoe6G115700, Aqcoe5G445700, Aqcoe4G096200,
Aqcoe3G318400, Aqcoe5G399300, Aqcoe7G106700, Aqcoe5G340100, Aqcoe2G343600, Aqcoe1G493800, Aqcoe1G191700, Aqcoe5G155000, Aqcoe4G178900, Aqcoe6G296500, Aqcoe5G320300, Aqcoe7G223800, Aqcoe2G292100, Aqcoe7G005600, Aqcoe1G243400, Aqcoe4G140900, Aqcoe3G154100, Aqcoe6G296600, Aqcoe6G265500, Aqcoe7G219500, Aqcoe2G289900, Aqcoe6G287200, Aqcoe4G172400, Aqcoe7G224100, Aqcoe5G194200,
Aqcoe7G189400, Aqcoe3G189400, Aqcoe1G494100, Aqcoe3G148000, Aqcoe3G397300, Aqcoe6G028100, Aqcoe3G336000, Aqcoe5G473100, Aqcoe5G105800, Aqcoe1G050300, Aqcoe7G422200, Aqcoe4G297900, Aqcoe6G301200, Aqcoe5G250500, Aqcoe4G258300, Aqcoe1G411300, Aqcoe1G139400, Aqcoe0012s0002, Aqcoe7G171600, Aqcoe3G201400, Aqcoe3G427500, Aqcoe5G376700, Aqcoe7G179500, Aqcoe1G077100, Aqcoe7G313000,
Aqcoe3G053900, Aqcoe1G425000, Aqcoe1G086200, Aqcoe2G438600, Aqcoe7G072000, Aqcoe7G183300, Aqcoe3G341200, Aqcoe1G438800, Aqcoe4G043900, Aqcoe5G286900, Aqcoe2G177800, Aqcoe4G093300, Aqcoe5G148500, Aqcoe5G109600, Aqcoe1G308800, Aqcoe4G221600, Aqcoe2G327500, Aqcoe6G214400, Aqcoe7G166700, Aqcoe5G219800, Aqcoe4G283300, Aqcoe7G219800, Aqcoe1G188600, Aqcoe2G408100, Aqcoe1G014700,
Aqcoe7G010900, Aqcoe1G056500, Aqcoe7G348300, Aqcoe5G056500, Aqcoe4G099300, Aqcoe4G204300, Aqcoe2G209100, Aqcoe1G055300, Aqcoe5G010700, Aqcoe2G374300, Aqcoe2G392300, Aqcoe3G034100, Aqcoe5G147900, Aqcoe1G252000, Aqcoe1G451400, Aqcoe4G009100, Aqcoe3G258800, Aqcoe4G057200, Aqcoe3G333400, Aqcoe3G294100, Aqcoe5G133700, Aqcoe7G113900, Aqcoe6G323400, Aqcoe2G208000, Aqcoe4G241600,
Aqcoe5G234600, Aqcoe3G408500, Aqcoe4G152800, Aqcoe7G139500, Aqcoe1G121600, Aqcoe3G309000, Aqcoe7G106900, Aqcoe2G014000, Aqcoe4G064900, Aqcoe1G138700, Aqcoe5G113200, Aqcoe2G255500, Aqcoe5G248100, Aqcoe5G160000, Aqcoe3G381500, Aqcoe2G047700, Aqcoe5G048900, Aqcoe1G228300, Aqcoe2G012100, Aqcoe5G054700, Aqcoe5G388300, Aqcoe2G406300, Aqcoe1G301800, Aqcoe1G452200, Aqcoe3G138600,
Aqcoe1G021500, Aqcoe7G429700, Aqcoe1G306400, Aqcoe5G206900, Aqcoe1G041500, Aqcoe1G425700, Aqcoe2G368100, Aqcoe1G008200, Aqcoe3G247200, Aqcoe6G063400, Aqcoe4G040500, Aqcoe5G281500, Aqcoe2G273900, Aqcoe7G350600, Aqcoe3G258600, Aqcoe2G239500, Aqcoe2G365500, Aqcoe5G256400, Aqcoe6G039100, Aqcoe2G316600, Aqcoe1G470700, Aqcoe6G097300, Aqcoe1G258900, Aqcoe2G427400, Aqcoe5G170200,
Aqcoe3G076900, Aqcoe2G102000, Aqcoe1G487100, Aqcoe4G298400, Aqcoe3G239900, Aqcoe2G194900, Aqcoe3G307300, Aqcoe7G415500, Aqcoe6G003400, Aqcoe6G316800, Aqcoe3G444300, Aqcoe1G190800, Aqcoe4G105400, Aqcoe6G215300, Aqcoe1G047900, Aqcoe6G219300, Aqcoe4G055200, Aqcoe1G025700, Aqcoe3G056400, Aqcoe5G397500, Aqcoe1G424000, Aqcoe0024s0006, Aqcoe6G162900, Aqcoe7G306800, Aqcoe7G295500,
Aqcoe2G061400, Aqcoe3G411400, Aqcoe3G001000, Aqcoe2G372300, Aqcoe4G072400, Aqcoe2G301000, Aqcoe6G129900, Aqcoe1G002800, Aqcoe2G375800, Aqcoe3G347500, Aqcoe2G301200, Aqcoe6G259600, Aqcoe1G292200, Aqcoe2G156300, Aqcoe1G424600, Aqcoe2G308500, Aqcoe2G256300, Aqcoe7G073800, Aqcoe3G336300, Aqcoe2G316500, Aqcoe3G085300, Aqcoe7G017100, Aqcoe7G230100, Aqcoe3G076600, Aqcoe3G065200,
Aqcoe6G038500, Aqcoe1G418500, Aqcoe7G113400, Aqcoe6G226200, Aqcoe2G036400, Aqcoe3G381800, Aqcoe2G363100, Aqcoe7G308000, Aqcoe2G412800, Aqcoe6G038400, Aqcoe1G491200, Aqcoe3G092200, Aqcoe7G407100, Aqcoe2G405200, Aqcoe1G355900, Aqcoe2G195500, Aqcoe2G030400, Aqcoe1G051300, Aqcoe6G329100, Aqcoe2G404800, Aqcoe3G433100, Aqcoe5G115200, Aqcoe5G067900, Aqcoe5G012400, Aqcoe4G090700,
Aqcoe6G010600, Aqcoe7G176700, Aqcoe1G339300, Aqcoe6G198000, Aqcoe3G391200, Aqcoe4G058600, Aqcoe7G160400, Aqcoe1G404100, Aqcoe2G182900, Aqcoe1G330500, Aqcoe7G148200, Aqcoe1G360900, Aqcoe4G205600, Aqcoe3G072000, Aqcoe4G286300, Aqcoe3G212800, Aqcoe3G038700, Aqcoe1G032400, Aqcoe7G244600, Aqcoe1G472200, Aqcoe5G012800, Aqcoe3G206400, Aqcoe1G048000, Aqcoe1G206600, Aqcoe7G022100,
Aqcoe1G080400, Aqcoe3G102100, Aqcoe1G447800, Aqcoe3G102200, Aqcoe6G254600, Aqcoe3G304200, Aqcoe3G379800, Aqcoe2G122700, Aqcoe2G346900, Aqcoe2G408700, Aqcoe5G188300, Aqcoe5G196900, Aqcoe1G467400, Aqcoe2G301100, Aqcoe6G037900, Aqcoe7G153600, Aqcoe3G166400, Aqcoe2G193200, Aqcoe5G345900, Aqcoe7G294900, Aqcoe3G154000, Aqcoe2G081500, Aqcoe1G068300, Aqcoe3G257900, Aqcoe1G070300,
Aqcoe7G181900, Aqcoe1G035600, Aqcoe4G167000, Aqcoe7G064200, Aqcoe6G168700, Aqcoe5G383700, Aqcoe2G102500, Aqcoe7G004900, Aqcoe1G348400, Aqcoe5G157700, Aqcoe3G429100, Aqcoe2G429600, Aqcoe7G228500, Aqcoe5G245900, Aqcoe2G102700, Aqcoe2G408000, Aqcoe2G431500, Aqcoe2G158800, Aqcoe2G371800, Aqcoe2G106100, Aqcoe5G403800, Aqcoe1G151700, Aqcoe2G144600, Aqcoe4G261900, Aqcoe1G499600,
Aqcoe7G079900, Aqcoe2G431600, Aqcoe5G066000, Aqcoe5G376900, Aqcoe1G409700, Aqcoe2G023500, Aqcoe1G042500, Aqcoe1G072400, Aqcoe3G171300, Aqcoe2G064600, Aqcoe6G147600, Aqcoe3G036400, Aqcoe3G018300
